Purine salvage in Koleobacter methoxysyntrophicus NRmbB1

Genome GCF_017301615.1 (Clostridia); 3 of 5 orthologous groups present.

- XapA, Purine nucleoside phosphorylase (COG0005; EC 2.4.2.1): H0A61_RS08890 (WP_206706765.1, 267 aa), H0A61_RS12365 (WP_206707403.1, 273 aa)
- Apt, Adenine/guanine phosphoribosyltransferases (COG0503; EC 2.4.2.7): H0A61_RS00895 (WP_206708109.1, 141 aa), H0A61_RS04240 (WP_206708732.1, 270 aa), H0A61_RS11935 (WP_206707322.1, 170 aa)
- HptA, Hypoxanthine-guanine phosphoribosyltransferase (COG0634; EC 2.4.2.8): H0A61_RS03915 (WP_206708673.1, 180 aa)
Not found in this genome: DeoD (COG0813), Hpt1 (COG2236)
